chlorophyll a biosynthesis II

Organism: Zea mays CML333
Source: MaizeGDB_E2P2_CML333 E2P2 pathway table (computationally predicted pathway/genome database)

Reactions in order:
1. 3,8-divinyl chlorophyllide a + NADPH + H+ => chlorophyllide a + NADP+ (EC 1.3.1.75; RXN-5286)
   enzyme: 3,8-divinyl protochlorophyllide a 8-vinyl-reductase (NADPH), encoded by Zm00026ab016960, Zm00026ab229810
2. H+ + chlorophyllide a + geranylgeranyl diphosphate => geranylgeranyl chlorophyll a + diphosphate (EC 2.5.1.62; RXN-7663)
   enzyme: chlorophyll synthase, encoded by Zm00026ab289240
3. geranylgeranyl chlorophyll a + NADPH + H+ => dihydrogeranylgeranyl chlorophyll a + NADP+ (EC 1.3.1; RXN-7664)
   no enzyme is linked to this step in the database
4. dihydrogeranylgeranyl chlorophyll a + NADPH + H+ => tetrahydrogeranylgeranyl chlorophyll a + NADP+ (EC 1.3.1; RXN-7665)
   no enzyme is linked to this step in the database
5. tetrahydrogeranylgeranyl chlorophyll a + NADPH + H+ => chlorophyll a + NADP+ (EC 1.3.1; RXN-7666)
   no enzyme is linked to this step in the database

Genes (3): Zm00026ab016960, Zm00026ab229810, Zm00026ab289240

Identifier: PWY-5064
Pathway class: Chlorophyll a Biosynthesis
Linked pathways: geranylgeranyl diphosphate -> geranylgeranyl diphosphate biosynthesis
Evidence in the reference record: computational

Summary (from the reference record of this pathway):
General Information: Chlorophyll a (Chla) and chlorophyll b (Chlb) are the light harvesting pigments that function to capture photons and transfer them to the reaction centers. Chla and Chlb share the same structure except for the side chain at C-7 which is a methyl group in Chla and a formyl group in Chlb. This pathway describes the biosynthesis of Chla biosynthesis via the esterification of chlorophyllide a with geranylgeranyl diphosphate diphosphate. This esterification step is followed by several steps of reduction leading to the formation of chlorophyll a [PMID 9492312].
